# ORGLA07G0257600 targets

Organism: Oryza glaberrima
Source: PlantRegMap
Method: promoter motif matches that lie in conserved elements or pass the FunTFBS conservation filter

Targets with a functional binding site (FunTFBS) (28):
EPlOGLG00000013062, EPlOGLG00000032816, ORGLA07G0038000, EPlOGLG00000006646, ORGLA11G0117600, EPlOGLG00000001408, EPlOGLG00000016485, EPlOGLG00000024730, ORGLA02G0086300, EPlOGLG00000023495, EPlOGLG00000004092, ORGLA01G0217200, EPlOGLG00000013678, ORGLA02G0162400, ORGLA05G0088100, ORGLA10G0131600, EPlOGLG00000008957, EPlOGLG00000021647, EPlOGLG00000007714, ORGLA05G0039500, EPlOGLG00000031166, ORGLA04G0029700, ORGLA11G0152100, ORGLA04G0257700, EPlOGLG00000035390,
ORGLA06G0222800, EPlOGLG00000035307, ORGLA11G0082200

Targets with a motif in a conserved element (134):
EPlOGLG00000000927 EPlOGLG00000001027 EPlOGLG00000001636 EPlOGLG00000003056 EPlOGLG00000004852 EPlOGLG00000005133 EPlOGLG00000005229 EPlOGLG00000005578 EPlOGLG00000005742 EPlOGLG00000005842 EPlOGLG00000006367 EPlOGLG00000006436 EPlOGLG00000006762 EPlOGLG00000008017 EPlOGLG00000008094 EPlOGLG00000008732 EPlOGLG00000008758 EPlOGLG00000008784 EPlOGLG00000008895 EPlOGLG00000010101 EPlOGLG00000010859 EPlOGLG00000010867 EPlOGLG00000011281 EPlOGLG00000011379 EPlOGLG00000011421
EPlOGLG00000011869 EPlOGLG00000012076 EPlOGLG00000012224 EPlOGLG00000012682 EPlOGLG00000013410 EPlOGLG00000013830 EPlOGLG00000015042 EPlOGLG00000016062 EPlOGLG00000016562 EPlOGLG00000017075 EPlOGLG00000017305 EPlOGLG00000017455 EPlOGLG00000017565 EPlOGLG00000018109 EPlOGLG00000018768 EPlOGLG00000019765 EPlOGLG00000020209 EPlOGLG00000020361 EPlOGLG00000020454 EPlOGLG00000020966 EPlOGLG00000021134 EPlOGLG00000021175 EPlOGLG00000021405 EPlOGLG00000021533 EPlOGLG00000022375
EPlOGLG00000023429 EPlOGLG00000023679 EPlOGLG00000024024 EPlOGLG00000024105 EPlOGLG00000025222 EPlOGLG00000025864 EPlOGLG00000025940 EPlOGLG00000027136 EPlOGLG00000029220 EPlOGLG00000029549 EPlOGLG00000029766 EPlOGLG00000029972 EPlOGLG00000030371 EPlOGLG00000031966 EPlOGLG00000032472 EPlOGLG00000033083 EPlOGLG00000034307 EPlOGLG00000035240 EPlOGLG00000035601 EPlOGLG00000035603 EPlOGLG00000035661 EPlOGLG00000036015 EPlOGLG00000036055 EPlOGLG00000036314 EPlOGLG00000036672
EPlOGLG00000037173 EPlOGLG00000037685 EPlOGLG00000038023 EPlOGLG00000038389 EPlOGLG00000038454 EPlOGLG00000038711 EPlOGLG00000038861 EPlOGLG00000039382 EPlOGLG00000039467 EPlOGLG00000040139 EPlOGLG00000040458 ORGLA01G0061500 ORGLA01G0088300 ORGLA01G0102600 ORGLA01G0124800 ORGLA01G0300000 ORGLA01G0388900 ORGLA02G0107100 ORGLA02G0226100 ORGLA02G0246500 ORGLA02G0250100 ORGLA02G0296100 ORGLA02G0350000 ORGLA03G0155900 ORGLA03G0252900
ORGLA03G0292600 ORGLA03G0368000 ORGLA03G0369300 ORGLA03G0398300 ORGLA04G0142800 ORGLA05G0020600 ORGLA05G0078000 ORGLA05G0203200 ORGLA06G0113600 ORGLA06G0147600 ORGLA06G0270700 ORGLA07G0132900 ORGLA07G0148300 ORGLA07G0200800 ORGLA08G0010400 ORGLA08G0014100 ORGLA08G0025400 ORGLA08G0092700 ORGLA08G0116400 ORGLA08G0205000 ORGLA09G0039800 ORGLA09G0068500 ORGLA09G0149700 ORGLA10G0142400 ORGLA10G0154700
ORGLA11G0029700 ORGLA11G0033300 ORGLA11G0167100 ORGLA11G0192800 ORGLA12G0097100 ORGLA12G0109000 ORGLA12G0196600 ORGLA12G0203100 ORGLA12G0205300
